Pentose and glucuronate interconversions - Pseudomonas antarctica
KEGG pathway panr00040
Organism: Pseudomonas antarctica (Prokaryotes > Bacteria > other Gammaproteobacteria > Pseudomonas)
Projected from a reference pathway through KEGG orthologs, so not all of it need apply to this organism.
Class: Metabolism > Carbohydrate metabolism

## Reactions
- UDP-glucose <=> UDP-glucuronate. UDP-glucose + H2O + 2 NAD+ <=> UDP-glucuronate + 2 NADH + 2 H+ (R00286, EC 1.1.1.22). Catalysed by UDPglucose 6-dehydrogenase: A7J50_2969.
- D-Xylulose <=> D-Xylulose 5-phosphate. ATP + D-Xylulose <=> ADP + D-Xylulose 5-phosphate (R01639, EC 2.7.1.17). Catalysed by xylulokinase: A7J50_2617, A7J50_2839.
- D-Glucose 1-phosphate => UDP-glucose. UTP + D-Glucose 1-phosphate <=> Diphosphate + UDP-glucose (R00289, EC 2.7.7.9). Catalysed by UTP--glucose-1-phosphate uridylyltransferase: A7J50_3024.
- D-Xylose => D-Xylonolactone. D-Xylose + NAD+ <=> D-Xylonolactone + NADH + H+ (R01429, EC 1.1.1.175). Catalysed by D-xylose 1-dehydrogenase: A7J50_3348.
- 2,5-Dioxopentanoate => 2-Oxoglutarate. 2,5-Dioxopentanoate + NADP+ + H2O <=> 2-Oxoglutarate + NADPH + H+ (R00264, EC 1.2.1.26). Catalysed by 2,5-dioxopentanoate dehydrogenase: A7J50_3073, A7J50_3354.
- 2,5-Dioxopentanoate => 2-Oxoglutarate. 2,5-Dioxopentanoate + NAD+ + H2O <=> 2-Oxoglutarate + NADH + H+ (R11768, EC 1.2.1.-). Catalysed by alpha-ketoglutaric semialdehyde dehydrogenase: A7J50_0857.
- D-Ribulose 5-phosphate <=> D-Xylulose 5-phosphate (R01529, EC 5.1.3.1). Catalysed by ribulose-phosphate 3-epimerase: A7J50_5288.
- D-Ribulose <=> D-Ribulose 5-phosphate. ATP + D-Ribulose <=> ADP + D-Ribulose 5-phosphate (R01526, EC 2.7.1.16). Catalysed by ribulokinase: A7J50_3654.
- D-Ribulose 1-phosphate <=> Glycerone phosphate + Glycolaldehyde (R12696, EC 4.1.2.17). Catalysed by L-fuculose-phosphate aldolase: A7J50_1539.
- L-Ribulose <=> L-Ribulose 5-phosphate. ATP + L-Ribulose <=> ADP + L-Ribulose 5-phosphate (R02439, EC 2.7.1.16). Catalysed by ribulokinase: A7J50_3654.
- L-Ribulose 5-phosphate <=> L-Xylulose 5-phosphate (R03244, EC 5.1.3.22). Catalysed by L-ribulose-5-phosphate 3-epimerase: A7J50_2293.
